Coenzyme A biosynthesis in Geomonas terrae

Class: Cofactor biosynthesis. Proteins placed by automatic annotation (unreviewed entries).

Sub-pathway: CoA from (R)-pantothenate
Step 1 of 5: pantothenate kinase (EC 2.7.1.33). Genes: coaX (E4633_07520, A0A4S1CF33)
  (R)-pantothenate + ATP = (R)-4'-phosphopantothenate + ADP + H(+) [RHEA:16373]
Step 3 of 5: phosphopantothenoylcysteine decarboxylase (EC 4.1.1.36); phosphopantothenate--cysteine ligase (CTP) (EC 6.3.2.5). Genes: coaBC (E4633_16230, A0A4S1CB36)
  N-[(R)-4-phosphopantothenoyl]-L-cysteine + H(+) = (R)-4'-phosphopantetheine + CO2 [RHEA:16793]
  (R)-4'-phosphopantothenate + L-cysteine + CTP = N-[(R)-4-phosphopantothenoyl]-L-cysteine + CMP + diphosphate + H(+) [RHEA:19397]
Step 4 of 5: pantetheine-phosphate adenylyltransferase (EC 2.7.7.3). Genes: coaD (E4633_11105, A0A4S1CGZ0)
  (R)-4'-phosphopantetheine + ATP + H(+) = 3'-dephospho-CoA + diphosphate [RHEA:19801]
Step 5 of 5: dephospho-CoA kinase (EC 2.7.1.24). Genes: coaE (E4633_00635, A0A4S1CJY7)
  3'-dephospho-CoA + ATP = ADP + CoA + H(+) [RHEA:18245]
